EMBL GEMs Lysinibacillus odysseyi 34hs 1 NBRC 100172: Threonine and Lysine Metabolism
Organism: Lysinibacillus odysseyi 34hs 1 NBRC 100172
13 reactions and 16 genes.
The model file names no subsystems; reactions are grouped by the subsystem or pathway that their identifiers have in BiGG, VMH, KEGG or MetaCyc, so a group may be only a fragment of its pathway.

reaction | equation | compartment | EC | gene rule | PMID
Aspartate kinase | L-Aspartate + ATP <-> 4-Phospho-L-aspartate + ADP | cytosol | 2.7.2.4 | WP_036158557.1 or WP_081978024.1 | -
Aspartate-semialdehyde dehydrogenase | L-Aspartate 4-semialdehyde + NADP+ + Phosphate <-> 4-Phospho-L-aspartate + H+ + NADPH | cytosol | 1.2.1.11 | WP_036152394.1 | -
Homoserine dehydrogenase (NADPH) | L-Homoserine + NADP+ <-> L-Aspartate 4-semialdehyde + H+ + NADPH | cytosol | 1.1.1.3 | WP_036153437.1 | -
Dihydrodipicolinate synthase | L-Aspartate 4-semialdehyde + Pyruvate -> 2,3-Dihydrodipicolinate + H+ + 2 H2O | cytosol | - | WP_036152396.1 | -
Dihydrodipicolinate reductase (NADPH) | 2,3-Dihydrodipicolinate + H+ + NADPH -> NADP+ + 2,3,4,5-Tetrahydrodipicolinate | cytosol | 1.3.1.26 | WP_036154509.1 | -
Tetrahydrodipicolinate succinylase | H2O + Succinyl-CoA + 2,3,4,5-Tetrahydrodipicolinate -> CoA + N-Succinyl-2-L-amino-6-oxoheptanedioate | cytosol | 2.3.1.117 | WP_036157381.1 | -
Succinyldiaminopimelate transaminase | 2-Oxoglutarate + N-Succinyl-LL-2,6-diaminoheptanedioate <-> L-Glutamate + N-Succinyl-2-L-amino-6-oxoheptanedioate | cytosol | 2.6.1.17 | WP_036158890.1 | -
Homoserine kinase | ATP + L-Homoserine -> ADP + H+ + O-Phospho-L-homoserine | cytosol | 2.7.1.39 | WP_036152723.1 | -
Threonine synthase | H2O + O-Phospho-L-homoserine -> Phosphate + L-Threonine | cytosol | 4.2.3.1 | WP_036152722.1 | -
Succinyl-diaminopimelate desuccinylase | H2O + N-Succinyl-LL-2,6-diaminoheptanedioate -> LL-2,6-Diaminoheptanedioate + Succinate | cytosol | 3.5.1.18 | WP_036151076.1 or WP_036159532.1 | -
Diaminopimelate epimerase | LL-2,6-Diaminoheptanedioate <-> Meso-2,6-Diaminoheptanedioate | cytosol | 5.1.1.7 | WP_036155133.1 or WP_036158771.1 | -
Diaminopimelate decarboxylase | Meso-2,6-Diaminoheptanedioate + H+ -> CO2 + L-Lysine | cytosol | 4.1.1.20 | WP_036154267.1 | -
Lysine decarboxylase | H+ + L-Lysine -> 1,5-Diaminopentane + CO2 | cytosol | 4.1.1.18 | WP_036150981.1 | -

Genes: WP_036152394.1, WP_036158557.1, WP_081978024.1, WP_036154267.1, WP_036155133.1, WP_036158771.1, WP_036154509.1, WP_036152396.1, WP_036153437.1, WP_036152723.1, WP_036150981.1, WP_036151076.1, WP_036159532.1, WP_036158890.1, WP_036157381.1, WP_036152722.1